# Devosia polycyclovorans Naph2

Carbohydrate-active enzymes of this genome, by CAZy family (locus or protein name [GenBank protein]).
Taxonomy ID: 3345148
Lineage: cellular organisms; Bacteria; Pseudomonadati; Pseudomonadota; Alphaproteobacteria; Hyphomicrobiales; Devosiaceae; Devosia
Glycoside Hydrolases (GH) in 40 proteins; GlycosylTransferases (GT) in 31 proteins; Polysaccharide Lyases (PL) in 2 proteins; Carbohydrate Esterases (CE) in 6 proteins; Carbohydrate-Binding Modules (CBM) in 6 proteins

GH1 (1): ACE4RL_16985 [XHD27309.1]
GH2 (2): ACE4RL_15150 [XHD26956.1]; ACE4RL_17940 [XHD27490.1]
GH3 (3): ACE4RL_02070 [XHD27921.1]; ACE4RL_09575 [XHD25914.1]; ACE4RL_14510 [XHD26833.1]
GH4 (2): ACE4RL_15800 [XHD27081.1]; ACE4RL_08035 [XHD29058.1]
GH8 (1): ACE4RL_10445 [XHD26082.1]
GH10 (1): ACE4RL_00565 [XHD27644.1]
GH13 (5): ACE4RL_09535 (TreY) [XHD25906.1]; ACE4RL_18055 [XHD27507.1]; ACE4RL_08935 [XHD29232.1]; ACE4RL_09540 (TreZ) [XHD25907.1]; ACE4RL_17030 [XHD27318.1]
GH15 (1): ACE4RL_18300 [XHD29462.1]
GH16 (1): ACE4RL_10485 [XHD26088.1]
GH20 (1): ACE4RL_00360 [XHD27606.1]
GH23 (3): ACE4RL_08040 [XHD29059.1]; ACE4RL_00620 [XHD27655.1]; ACE4RL_10415 [XHD26076.1]
GH25 (1): ACE4RL_02285 [XHD27961.1]
GH38 (2): ACE4RL_07100 [XHD28877.1]; ACE4RL_15755 [XHD27073.1]
GH42 (1): ACE4RL_09505 [XHD25900.1]
GH43+CBM91 (1): ACE4RL_02220 [XHD27948.1]
GH51 (1): ACE4RL_14865 [XHD26902.1]
GH78 (1): ACE4RL_06635 [XHD29335.1]
GH103 (2): ACE4RL_02315 [XHD27966.1]; ACE4RL_04460 [XHD28372.1]
GH108 (1): ACE4RL_15255 [XHD26977.1]
GH127 (1): ACE4RL_16065 [XHD27133.1]
GH154 (1): ACE4RL_17990 [XHD29407.1]
GH159 (1): ACE4RL_14895 [XHD26908.1]
GHnc (3): ACE4RL_11030 [XHD26182.1]; ACE4RL_09475 [XHD25894.1]; ACE4RL_15260 [XHD26978.1]
GT1 (1): ACE4RL_13590 [XHD26659.1]
GT2 (11): ACE4RL_10595 [XHD26109.1]; ACE4RL_01930 [XHD27897.1]; ACE4RL_10455 (BcsA) [XHD26084.1]; ACE4RL_00585 [XHD27648.1]; ACE4RL_11665 [XHD26303.1]; ACE4RL_10530 [XHD26097.1]; ACE4RL_10535 [XHD26098.1]; ACE4RL_10505 [XHD26092.1]; ACE4RL_16905 [XHD27295.1]; ACE4RL_10580 [XHD26106.1]; ACE4RL_00190 [XHD27574.1]
GT4 (3): ACE4RL_10525 [XHD26096.1]; ACE4RL_13685 [XHD26677.1]; ACE4RL_09585 [XHD25916.1]
GT5 (1): ACE4RL_08780 (GlgA) [XHD29346.1]
GT8 (2): ACE4RL_02380 [XHD27979.1]; ACE4RL_01355 [XHD27792.1]
GT19 (1): ACE4RL_12385 [XHD26439.1]
GT20 (1): ACE4RL_07725 [XHD28998.1]
GT28 (1): ACE4RL_09130 (MurG) [XHD29268.1]
GT32 (1): ACE4RL_01350 [XHD27791.1]
GT32+GTnc (1): ACE4RL_08555 [XHD29159.1]
GT35 (1): ACE4RL_08765 [XHD29199.1]
GT51 (5): ACE4RL_03675 [XHD29320.1]; ACE4RL_11800 [XHD26329.1]; ACE4RL_18085 [XHD27513.1]; ACE4RL_01425 [XHD27806.1]; ACE4RL_15380 [XHD27001.1]
GT119 (1): ACE4RL_09125 [XHD29348.1]
PL15 (1): ACE4RL_06275 [XHD28719.1]
PL33 (1): ACE4RL_18020 [XHD27501.1]
CE4 (3): ACE4RL_10675 [XHD26122.1]; ACE4RL_06485 [XHD28759.1]; ACE4RL_07770 (PuuE) [XHD29007.1]
CE7 (1): ACE4RL_07270 [XHD28909.1]
CE9 (1): ACE4RL_13980 (NagA) [XHD26734.1]
CE11 (1): ACE4RL_09165 (LpxC) [XHD29275.1]
CBM48+GH13 (3): ACE4RL_08790 (GlgX) [XHD29203.1]; ACE4RL_09530 (GlgX) [XHD25905.1]; ACE4RL_08770 (GlgB) [XHD29200.1]
CBM50 (2): ACE4RL_14990 [XHD26926.1]; ACE4RL_12925 [XHD26538.1]